Pyrroloquinoline quinone biosynthesis in Acinetobacter lanii

Class: Cofactor biosynthesis. Proteins placed by automatic annotation (unreviewed entries).

Member: pyrroloquinoline-quinone synthase (EC 1.3.3.11). Genes: pqqC (G8D99_03180, A0A6G8S8A9)
  6-(2-amino-2-carboxyethyl)-7,8-dioxo-1,2,3,4,7,8-hexahydroquinoline-2,4-dicarboxylate + 3 O2 = pyrroloquinoline quinone + 2 H2O2 + 2 H2O + H(+) [RHEA:10692]
Member: PqqA peptide cyclase (EC 1.21.98.4). Genes: pqqE (G8D99_03170, A0A6G8S2C1)
  [PQQ precursor protein] + S-adenosyl-L-methionine = E-Y cross-linked-[PQQ precursor protein] + 5'-deoxyadenosine + L-methionine + H(+) [RHEA:56836]
Other members. Genes: pqqB (G8D99_03185, A0A6G8S1X4), pqqD (G8D99_03175, A0A6G8S1Y1), pqqA (G8D99_03190, A0A6G8S882)
